Staphylococcus capitis subsp. urealyticus Sc1365674
===================================================

Carbohydrate-active enzymes of this genome, by CAZy family (locus or protein name [GenBank protein]).
Taxonomy ID: 74703
Lineage: cellular organisms; Bacteria; Bacillati; Bacillota; Bacilli; Caryophanales; Staphylococcaceae; Staphylococcus; Staphylococcus capitis
Glycoside Hydrolases (GH) in 13 proteins; GlycosylTransferases (GT) in 23 proteins; Carbohydrate Esterases (CE) in 2 proteins; Carbohydrate-Binding Modules (CBM) in 4 proteins

GH1
  V6C67_03455 (LacG) [XCW45742.1]
GH13
  V6C67_06675 [XCW44048.1]
GH25
  V6C67_12120 [XCW45065.1]
GH32
  V6C67_04220 [XCW45878.1]
GH73
  V6C67_02960 [XCW45646.1]
  V6C67_01030 [XCW45276.1]
  V6C67_05330 [XCW46055.1]
  V6C67_08885 [XCW44469.1]
  V6C67_05455 [XCW46078.1]
  V6C67_09035 [XCW44497.1]
GH170
  V6C67_02915 [XCW45638.1]
GHnc
  V6C67_03950 (fragment) [XCW45830.1]
  V6C67_02345 (fragment) [XCW45532.1]
GT2
  V6C67_02615 [XCW45581.1]
  V6C67_02115 [XCW45487.1]
  V6C67_10405 [XCW44757.1]
  V6C67_00795 (IcaA) [XCW45231.1]
  V6C67_01700 [XCW45406.1]
  V6C67_10710 [XCW44813.1]
GT4
  V6C67_02635 [XCW45585.1]
  V6C67_06880 (BshA) [XCW44089.1]
  V6C67_11705 [XCW44983.1]
  V6C67_11115 [XCW44891.1]
  V6C67_00910 (GtfA) [XCW45252.1]
  V6C67_12460 (GtfA) [XCW46349.1]
GT8
  V6C67_00915 (GtfB) [XCW45253.1]
  V6C67_12455 (GtfB) [XCW46348.1]
GT26
  V6C67_10740 (TarA) [XCW44818.1]
GT28
  V6C67_09410 [XCW44566.1]
  V6C67_07050 [XCW44122.1]
GT51
  V6C67_04595 (SgtB) [XCW45951.1]
  V6C67_05650 [XCW46116.1]
  V6C67_06920 [XCW44097.1]
GT119
  V6C67_08570 [XCW44406.1]
  V6C67_04005 [XCW45841.1]
GTnc
  V6C67_01725 [XCW45411.1]
CE4
  V6C67_00785 (IcaB) [XCW45229.1]
CE9
  V6C67_10420 (NagA) [XCW44760.1]
CBM50
  V6C67_10160 [XCW44710.1]
  V6C67_06780 (EbpS) [XCW44069.1]
CBM50+CBM50
  V6C67_10600 [XCW44792.1]
CBM50+CBM50+CBM50
  V6C67_11710 [XCW44984.1]